MapMan bin: Protein biosynthesis > translation elongation > eEF2 mRNA-translocation factor activity > regulatory eEF2 diphthamide-modification > diphthine amidation accessory protein (DPH7)
Species: Prasinoderma coloniale
Database: MapMan bin assignment (PLAZA 5.0)
Identifier: 17.5.2.2.7
Parent bin: Protein biosynthesis > translation elongation > eEF2 mRNA-translocation factor activity > regulatory eEF2 diphthamide-modification

Genes assigned to this bin (1):
- PRCOL_00001377
